Organism: Rosa chinensis

Inferred computationally, by protein orthology, from the curated rice pathway; names of forms and residue numbers follow that pathway's proteins.

Steps in order:

Step 1. Phenylalanine ammonia-lyase
Inputs: L-Phe
Outputs: NH3 + trans-cinnamate
Takes place in: cytosol
Catalyst: Homologues of phenylalanine ammonia-lyase (LOC_OS04G43760.1), phenylalanine ammonia-lyase activity (EC 4.3.1.24)
Where:
  L-Phe = L-phenylalanine zwitterion
  trans-cinnamate = trans-cinnamic acid
  Homologues of phenylalanine ammonia-lyase (LOC_OS04G43760.1) = any of LOC112191949, LOC112182368, LOC112179338
Follows, from another pathway: aromatic amino acid transferase
Leads to: step 2

Step 2. Trans-cinnamate 4-monooxygenase
Inputs: trans-cinnamate + O2 + NADPH + H+
Outputs: H2O + NADP+ + 4-coumarate
Takes place in: cytosol
Catalyst: LOC112164584, trans-cinnamate 4-monooxygenase activity (EC 1.14.14.91)
Where:
  4-coumarate = trans-4-coumaric acid

Genes (4): LOC112164584, LOC112179338, LOC112182368, LOC112191949

Pathway: Phenylpropanoid biosynthesis, initial reactions
Plant Reactome R-RCH-1119582; GO: coumarin biosynthetic process (GO:0009805)

Parent pathway: Secondary metabolism